Lipoic acid metabolism - Flavobacterium anhuiense
KEGG pathway fjg00785
Organism: Flavobacterium anhuiense (Prokaryotes > Bacteria > Bacteroidota > Flavobacterium)
Genes are placed on KEGG's reference pathway by orthology. The organism may not use every step.
Class: Metabolism > Metabolism of cofactors and vitamins

[Pyruvate oxidation, pyruvate => acetyl-CoA (module M00307, complete in this genome)]
1) Pyruvate + Thiamin diphosphate => 2-(alpha-Hydroxyethyl)thiamine diphosphate. Pyruvate + Thiamin diphosphate <=> 2-(alpha-Hydroxyethyl)thiamine diphosphate + CO2 (R00014, EC 1.2.4.1). Catalysed by pyruvate dehydrogenase E1 component subunit alpha: acoA (BB050_01063); pyruvate dehydrogenase E1 component subunit beta: pdhB (BB050_01143).
2) 2-(alpha-Hydroxyethyl)thiamine diphosphate + Enzyme N6-(lipoyl)lysine <=> [Dihydrolipoyllysine-residue acetyltransferase] S-acetyldihydrolipoyllysine + Thiamin diphosphate (R03270, EC 1.2.4.1). Catalysed by pyruvate dehydrogenase E1 component subunit alpha: acoA; pyruvate dehydrogenase E1 component subunit beta: pdhB.
3) [Dihydrolipoyllysine-residue acetyltransferase] S-acetyldihydrolipoyllysine => Acetyl-CoA + Enzyme N6-(dihydrolipoyl)lysine. Acetyl-CoA + Enzyme N6-(dihydrolipoyl)lysine <=> CoA + [Dihydrolipoyllysine-residue acetyltransferase] S-acetyldihydrolipoyllysine (R02569, EC 2.3.1.12). Catalysed by pyruvate dehydrogenase E2 component (dihydrolipoyllysine-residue acetyltransferase): pdhC (BB050_01064).
* Alternative to steps 1-3: Pyruvate => Acetyl-CoA. Pyruvate + CoA + NAD+ <=> Acetyl-CoA + CO2 + NADH + H+ (R00209, EC 1.2.1.104). Catalysed by pyruvate dehydrogenase E1 component subunit alpha: acoA; pyruvate dehydrogenase E1 component subunit beta: pdhB; dihydrolipoyl dehydrogenase: BB050_00510, lpd (BB050_02915), BB050_03416; pyruvate dehydrogenase E2 component (dihydrolipoyllysine-residue acetyltransferase): pdhC.
4) Enzyme N6-(dihydrolipoyl)lysine <=> Enzyme N6-(lipoyl)lysine. Enzyme N6-(dihydrolipoyl)lysine + NAD+ <=> Enzyme N6-(lipoyl)lysine + NADH + H+ (R07618, EC 1.8.1.4). Catalysed by dihydrolipoyl dehydrogenase: BB050_00510, lpd, BB050_03416.

[Lipoic acid biosynthesis, plants and bacteria, octanoyl-ACP => dihydrolipoyl-E2/H (module M00881, complete in this genome)]
1) Octanoyl-[acp] => [Lipoyl-carrier protein E2]-N6-octanoyl-L-lysine. Octanoyl-[acp] + Lipoyl-carrier protein E2 <=> [Lipoyl-carrier protein E2]-N6-octanoyl-L-lysine + Acyl-carrier protein (R12427, EC 2.3.1.181). Catalysed by lipoyl(octanoyl) transferase: lipB (BB050_00684).
2) [Lipoyl-carrier protein E2]-N6-octanoyl-L-lysine => Enzyme N6-(dihydrolipoyl)lysine. [Lipoyl-carrier protein E2]-N6-octanoyl-L-lysine + [Fe-S] cluster scaffold protein carrying a [4Fe-4S]2+ cluster + 2 S-Adenosyl-L-methionine + 2 Reduced [2Fe-2S] ferredoxin + 8 H+ <=> Enzyme N6-(dihydrolipoyl)lysine + [Fe-S] cluster scaffold protein + 2 Hydrogen sulfide + 4 Fe2+ + 2 L-Methionine + 2 5'-Deoxyadenosine + 2 Oxidized [2Fe-2S] ferredoxin (R12423, EC 2.8.1.8). Catalysed by lipoyl synthase: lipA (BB050_02292).
3) From the substrate of step 1: Octanoyl-[acp] => [Glycine cleavage system H]-N6-octanoyl-L-lysine. Octanoyl-[acp] + Glycine cleavage system H <=> [Glycine cleavage system H]-N6-octanoyl-L-lysine + Acyl-carrier protein (R12428, EC 2.3.1.181). Catalysed by lipoyl(octanoyl) transferase: lipB.
4) [Glycine cleavage system H]-N6-octanoyl-L-lysine => Dihydrolipoylprotein. [Glycine cleavage system H]-N6-octanoyl-L-lysine + [Fe-S] cluster scaffold protein carrying a [4Fe-4S]2+ cluster + 2 S-Adenosyl-L-methionine + 2 Reduced [2Fe-2S] ferredoxin + 8 H+ <=> Dihydrolipoylprotein + [Fe-S] cluster scaffold protein + 2 Hydrogen sulfide + 4 Fe2+ + 2 L-Methionine + 2 5'-Deoxyadenosine + 2 Oxidized [2Fe-2S] ferredoxin (R12424, EC 2.8.1.8). Catalysed by lipoyl synthase: lipA.

[Glycine cleavage system (module M00621, complete in this genome)]
1) Glycine + Lipoylprotein <=> [Protein]-S8-aminomethyldihydrolipoyllysine + CO2 (R03425, EC 1.4.4.2). Catalysed by glycine cleavage system P protein (glycine dehydrogenase): gcvP (BB050_02078).
2) [Protein]-S8-aminomethyldihydrolipoyllysine + Tetrahydrofolate <=> Dihydrolipoylprotein + 5,10-Methylenetetrahydrofolate + Ammonia (R04125, EC 2.1.2.10). Catalysed by glycine cleavage system T protein (aminomethyltransferase): gcvT (BB050_00087).
3) Dihydrolipoylprotein <=> Lipoylprotein. Dihydrolipoylprotein + NAD+ <=> Lipoylprotein + NADH + H+ (R03815, EC 1.8.1.4). Catalysed by dihydrolipoyl dehydrogenase: BB050_00510, lpd, BB050_03416.
4) From the substrate of step 2: Glycine + Tetrahydrofolate => Ammonia + 5,10-Methylenetetrahydrofolate. Glycine + Tetrahydrofolate + NAD+ <=> 5,10-Methylenetetrahydrofolate + Ammonia + CO2 + NADH + H+ (R01221, EC 1.4.1.27). Catalysed by glycine cleavage system P protein (glycine dehydrogenase): gcvP; dihydrolipoyl dehydrogenase: BB050_00510, lpd, BB050_03416; glycine cleavage system T protein (aminomethyltransferase): gcvT; glycine cleavage system H protein: gcvH (BB050_00956).

[Further reactions]
* 2-Oxoglutarate + Thiamin diphosphate => 3-Carboxy-1-hydroxypropyl-ThPP. 2-Oxoglutarate + Thiamin diphosphate <=> 3-Carboxy-1-hydroxypropyl-ThPP + CO2 (R00621, EC 1.2.4.2). Catalysed by 2-oxoglutarate dehydrogenase E1 component: sucA (BB050_01373).
* 3-Carboxy-1-hydroxypropyl-ThPP + Enzyme N6-(lipoyl)lysine <=> [Dihydrolipoyllysine-residue succinyltransferase] S-succinyldihydrolipoyllysine + Thiamin diphosphate (R03316, EC 1.2.4.2). Catalysed by 2-oxoglutarate dehydrogenase E1 component: sucA.
* Links Thiamin diphosphate + 3-Methyl-2-oxobutanoic acid and 2-Methyl-1-hydroxypropyl-ThPP. 3-Methyl-2-oxobutanoic acid + Thiamin diphosphate <=> 2-Methyl-1-hydroxypropyl-ThPP + CO2 (R07599, EC 1.2.4.4). Catalysed by 2-oxoisovalerate dehydrogenase E1 component: bfmBAB (BB050_03756).
* Links 2-Methyl-1-hydroxypropyl-ThPP + Enzyme N6-(lipoyl)lysine and Thiamin diphosphate + [Dihydrolipoyllysine-residue (2-methylpropanoyl)transferase] S-(2-methylpropanoyl)dihydrolipoyllysine. 2-Methyl-1-hydroxypropyl-ThPP + Enzyme N6-(lipoyl)lysine <=> [Dihydrolipoyllysine-residue (2-methylpropanoyl)transferase] S-(2-methylpropanoyl)dihydrolipoyllysine + Thiamin diphosphate (R07600, EC 1.2.4.4). Catalysed by 2-oxoisovalerate dehydrogenase E1 component: bfmBAB.
* Links Thiamin diphosphate + 4-Methyl-2-oxopentanoate and 3-Methyl-1-hydroxybutyl-ThPP. 4-Methyl-2-oxopentanoate + Thiamin diphosphate <=> 3-Methyl-1-hydroxybutyl-ThPP + CO2 (R07601, EC 1.2.4.4). Catalysed by 2-oxoisovalerate dehydrogenase E1 component: bfmBAB.
* Links 3-Methyl-1-hydroxybutyl-ThPP + Enzyme N6-(lipoyl)lysine and Thiamin diphosphate + [Dihydrolipoyllysine-residue (2-methylpropanoyl)transferase] S-(3-methylbutanoyl)dihydrolipoyllysine. 3-Methyl-1-hydroxybutyl-ThPP + Enzyme N6-(lipoyl)lysine <=> [Dihydrolipoyllysine-residue (2-methylpropanoyl)transferase] S-(3-methylbutanoyl)dihydrolipoyllysine + Thiamin diphosphate (R07602, EC 1.2.4.4). Catalysed by 2-oxoisovalerate dehydrogenase E1 component: bfmBAB.
* Links Thiamin diphosphate + (S)-3-Methyl-2-oxopentanoic acid and 2-Methyl-1-hydroxybutyl-ThPP. (S)-3-Methyl-2-oxopentanoic acid + Thiamin diphosphate <=> 2-Methyl-1-hydroxybutyl-ThPP + CO2 (R07603, EC 1.2.4.4). Catalysed by 2-oxoisovalerate dehydrogenase E1 component: bfmBAB.
* Links 2-Methyl-1-hydroxybutyl-ThPP + Enzyme N6-(lipoyl)lysine and Thiamin diphosphate + [Dihydrolipoyllysine-residue (2-methylpropanoyl)transferase] S-(2-methylbutanoyl)dihydrolipoyllysine. 2-Methyl-1-hydroxybutyl-ThPP + Enzyme N6-(lipoyl)lysine <=> [Dihydrolipoyllysine-residue (2-methylpropanoyl)transferase] S-(2-methylbutanoyl)dihydrolipoyllysine + Thiamin diphosphate (R07604, EC 1.2.4.4). Catalysed by 2-oxoisovalerate dehydrogenase E1 component: bfmBAB.
* [Dihydrolipoyllysine-residue succinyltransferase] S-glutaryldihydrolipoyllysine => Enzyme N6-(dihydrolipoyl)lysine + Glutaryl-CoA. Glutaryl-CoA + Enzyme N6-(dihydrolipoyl)lysine <=> CoA + [Dihydrolipoyllysine-residue succinyltransferase] S-glutaryldihydrolipoyllysine (R02571, EC 2.3.1.61). Catalysed by 2-oxoglutarate dehydrogenase E2 component (dihydrolipoamide succinyltransferase): sucB (BB050_01374), odhB (BB050_02577).
* [Dihydrolipoyllysine-residue succinyltransferase] S-succinyldihydrolipoyllysine => Succinyl-CoA + Enzyme N6-(dihydrolipoyl)lysine. Succinyl-CoA + Enzyme N6-(dihydrolipoyl)lysine <=> CoA + [Dihydrolipoyllysine-residue succinyltransferase] S-succinyldihydrolipoyllysine (R02570, EC 2.3.1.61). Catalysed by 2-oxoglutarate dehydrogenase E2 component (dihydrolipoamide succinyltransferase): sucB, odhB.

[Modules complete in this genome]
* Glycine cleavage system (M00621)
* Pyruvate oxidation, pyruvate => acetyl-CoA (M00307)
* Lipoic acid biosynthesis, plants and bacteria, octanoyl-ACP => dihydrolipoyl-E2/H (M00881)
